Purine biosynthesis in Xanthomonas oryzae pv. oryzae PXO99A

Genome GCF_000019585.2 (Gammaproteobacteria); 17 of 20 orthologous groups present.

- PurF, Glutamine phosphoribosylpyrophosphate amidotransferase (COG0034; EC 2.4.2.14): PXO_RS19915 (WP_011260111.1, 488 aa)
- PurD, Phosphoribosylamine-glycine ligase (COG0151; EC 6.3.4.13): PXO_RS22070 (WP_012446235.1, 429 aa)
- PurN, Folate-dependent phosphoribosylglycinamide formyltransferase (COG0299; EC 2.1.2.2): PXO_RS18445 (WP_011258114.1, 222 aa)
- PurT, Formate-dependent phosphoribosylglycinamide formyltransferase (COG0027; EC 2.1.2.-): PXO_RS06130 (WP_012444323.1, 400 aa)
- PurU, Formyltetrahydrofolate hydrolase (COG0788; EC 3.5.1.10): PXO_RS02035 (WP_011409678.1, 283 aa)
- PurL1, Phosphoribosylformylglycinamidine (FGAM) synthase, synthetase domain (COG0046; EC 6.3.5.3): PXO_RS20870 (WP_011257719.1, 1350 aa)
- PurL2, Phosphoribosylformylglycinamidine (FGAM) synthase, glutamine amidotransferase domain (COG0047; EC 6.3.5.3): PXO_RS20870 (WP_011257719.1, 1350 aa)
- PurM, Phosphoribosylaminoimidazole (AIR) synthetase (COG0150; EC 6.3.3.1): PXO_RS18430 (WP_027703632.1, 377 aa)
- PurK, Phosphoribosylaminoimidazole carboxylase (NCAIR synthetase) (COG0026; EC 6.3.4.18): PXO_RS16335 (WP_011259728.1, 381 aa)
- PurE, Phosphoribosylcarboxyaminoimidazole (NCAIR) mutase (COG0041; EC 5.4.99.18): PXO_RS16340 (WP_012445523.1, 167 aa)
- PurC, Phosphoribosylaminoimidazole-succinocarboxamide (SAICAR) synthase (COG0152; EC 6.3.2.6): PXO_RS03705 (WP_012444032.1, 308 aa)
- PurB, Adenylosuccinate lyase (COG0015; EC 4.3.2.2): PXO_RS13535 (WP_011258759.1, 455 aa), PXO_RS22350 (WP_012446270.1, 450 aa)
- PurH, Phosphoribosylaminoimidazolecarboxamide formyltransferase (AICAR transformylase) (COG0138; EC 2.1.2.3): PXO_RS22065 (WP_012446234.1, 527 aa)
- PurA, Adenylosuccinate synthase (COG0104; EC 6.3.4.4): PXO_RS20515 (WP_012446024.1, 430 aa)
- GuaB, IMP dehydrogenase/GMP reductase (COG0516; EC 1.1.1.205): PXO_RS11275 (WP_011258889.1, 485 aa)
- GuaA1, GMP synthase, glutamine amidotransferase domain (COG0518; EC 6.3.5.2): PXO_RS01725 (WP_011409712.1, 250 aa), PXO_RS11270 (WP_012444991.1, 521 aa)
- GuaA2, GMP synthase, PP-ATPase domain/subunit (COG0519; EC 6.3.5.2): PXO_RS11270 (WP_012444991.1, 521 aa)
Not found in this genome: PurS (COG1828), PurP (COG1759), PurO (COG3363)
